Oxidative phosphorylation - Corynebacterium kefirresidentii
KEGG pathway ckf00190
Organism: Corynebacterium kefirresidentii (Prokaryotes > Bacteria > Actinomycetota > Corynebacterium)
Projected from a reference pathway through KEGG orthologs, so not all of it need apply to this organism.
Class: Metabolism > Energy metabolism

Reactions:
  Succinate + Quinone => Fumarate + Hydroquinone. Quinone + Succinate <=> Hydroquinone + Fumarate (R02164, EC 1.3.5.1). Catalysed by succinate dehydrogenase flavoprotein subunit: I6I12_11500; succinate dehydrogenase iron-sulfur subunit: I6I12_11495; succinate dehydrogenase cytochrome b subunit: I6I12_11505.

Other genes on the map:
  I6I12_06820: NAD(P)/FAD-dependent oxidoreductase [K03885; EC 1.6.5.9]
  I6I12_04585: ubiquinol-cytochrome c reductase iron-sulfur subunit [K03890; EC 7.1.1.8]
  I6I12_04590: cytochrome bc complex cytochrome b subunit [K03891; EC 7.1.1.8]
  I6I12_04580: c-type cytochrome [K03889; EC 7.1.1.8]
  I6I12_06470: protoheme IX farnesyltransferase [K02257; EC 2.5.1.141]
  I6I12_04570: cytochrome c oxidase subunit 4 [K27109; EC 7.1.1.9]
  I6I12_04575: heme-copper oxidase subunit III [K02276; EC 7.1.1.9]
  ctaD (I6I12_03155): cytochrome c oxidase subunit I [K02274; EC 7.1.1.9]
  I6I12_04565: cytochrome c oxidase subunit II [K02275; EC 7.1.1.9]
  I6I12_06480: heme A synthase [K02259; EC 1.17.99.9]
  I6I12_07770: F0F1 ATP synthase subunit alpha [K02111; EC 7.1.2.2, 7.2.2.1]
  atpD (I6I12_07760): F0F1 ATP synthase subunit beta [K02112; EC 7.1.2.2, 7.2.2.1]
  I6I12_07765: F0F1 ATP synthase subunit gamma [K02115]
  I6I12_07775: F0F1 ATP synthase subunit delta [K02113]
  I6I12_07755: F0F1 ATP synthase subunit epsilon [K02114]
  atpB (I6I12_07790): F0F1 ATP synthase subunit A [K02108]
  I6I12_07780: F0F1 ATP synthase subunit B [K02109]
  I6I12_07785: ATP synthase F0 subunit C [K02110]
  I6I12_02460: inorganic diphosphatase [K01507; EC 3.6.1.1]
  ppk2 (I6I12_02425): polyphosphate kinase 2 [K22468; EC 2.7.4.34]
  ppk2 (I6I12_08660): polyphosphate kinase 2 [K22468; EC 2.7.4.34]

Compounds on the reference map, across all species:
H2O; ATP; NAD+; NADH; Oxygen; ADP; Orthophosphate; Diphosphate; Succinate; H+; Fumarate; Triphosphate

Modules complete in this genome:
  Cytochrome bc1 complex respiratory unit (M00151)
  Cytochrome c oxidase, prokaryotes (M00155)
  F-type ATPase, prokaryotes and chloroplasts (M00157)
